# Folate transport and metabolism - Syntrophobacter fumaroxidans
KEGG pathway sfu04981
Organism: Syntrophobacter fumaroxidans (Prokaryotes > Bacteria > Thermodesulfobacteriota > Syntrophobacter)
Derived from the reference map by orthology, which does not show that the pathway is active here.
Class: Organismal Systems > Digestive system

Genes:
Sfum_2687: Formate-tetrahydrofolate ligase [K00288; EC 1.5.1.5, 3.5.4.9, 6.3.4.3]
Sfum_1377: serine hydroxymethyltransferase [K00600; EC 2.1.2.1]
Sfum_0477: 5-formyltetrahydrofolate cyclo-ligase-like [K01934; EC 6.3.3.2]
